PlantSEED subsystem: Xyloglucan biosynthesis

Organism: Oryza glaberrima. PlantSEED functional roles with their genes and reactions; genes were assigned by protein similarity to curated Arabidopsis enzymes.

Galactoside 2-alpha-L-fucosyltransferase (EC 2.4.1.69)
  genes: LOC127764714 (ORGLA02G0291000)
  GUANOSINE_DIPHOSPHATE_FUCOSE + Xyloglucans-Galactose-23 <=> GDP + H+ + XLFG-Xyloglucans

Class: Cell wall

MetaCyc pathways covered: xyloglucan biosynthesis